Organism: Brassica rapa
Source: MapMan bin assignment (PLAZA 5.0)

Genes assigned to this bin (4):
BraA05t20983Z, BraA03t14958Z, BraA03t14959Z, BraA03t10249Z

MapMan bin: Nucleotide metabolism > pyrimidines > catabolism > cytidine deaminase
Identifier: 6.2.4.2
Parent bin: Nucleotide metabolism > pyrimidines > catabolism
